Thiamine diphosphate biosynthesis in Absidia repens

Class: Cofactor biosynthesis. Proteins placed by automatic annotation (unreviewed entries).

Sub-pathway: thiamine diphosphate from thiamine
Step 1 of 1: thiamine diphosphokinase (EC 2.7.6.2). Genes: BCR42DRAFT_330230 (A0A1X2IC62)
  thiamine + ATP = thiamine diphosphate + AMP + H(+) [RHEA:11576]

Sub-pathway: thiamine phosphate from 4-amino-2-methyl-5-diphosphomethylpyrimidine and 4-methyl-5-(2-phosphoethyl)-thiazole
Step 1 of 1: thiamine phosphate synthase (EC 2.5.1.3); hydroxyethylthiazole kinase (EC 2.7.1.50). Genes: BCR42DRAFT_422777 (A0A1X2I5W6)
  4-methyl-5-(2-phosphooxyethyl)-thiazole + 4-amino-2-methyl-5-(diphosphooxymethyl)pyrimidine + H(+) = thiamine phosphate + diphosphate [RHEA:22328]
  2-[(2R,5Z)-2-carboxy-4-methylthiazol-5(2H)-ylidene]ethyl phosphate + 4-amino-2-methyl-5-(diphosphooxymethyl)pyrimidine + 2 H(+) = thiamine phosphate + CO2 + diphosphate [RHEA:47844]
  2-(2-carboxy-4-methylthiazol-5-yl)ethyl phosphate + 4-amino-2-methyl-5-(diphosphooxymethyl)pyrimidine + 2 H(+) = thiamine phosphate + CO2 + diphosphate [RHEA:47848]
  5-(2-hydroxyethyl)-4-methylthiazole + ATP = 4-methyl-5-(2-phosphooxyethyl)-thiazole + ADP + H(+) [RHEA:24212]

Not placed at a step:
Member. Genes: BCR42DRAFT_424058 (A0A1X2I4S9)
  N(6)-(pyridoxal phosphate)-L-lysyl-[4-amino-5-hydroxymethyl-2-methylpyrimidine phosphate synthase] + L-histidyl-[4-amino-5-hydroxymethyl-2-methylpyrimidine phosphate synthase] + 2 Fe(3+) + 4 H2O = L-lysyl-[4-amino-5-hydroxymethyl-2-methylpyrimidine phosphate synthase] + (2S)-2-amino-5-hydroxy-4-oxopentanoyl-[4-amino-5-hydroxymethyl-2-methylpyrimidine phosphate synthase] + 4-amino-2-methyl-5-(phosphooxymethyl)pyrimidine + 3-oxopropanoate + 2 Fe(2+) + 2 H(+) [RHEA:65756]
